Mureine biosynthesis in Turneriella parva DSM 21527

Genome GCF_000266885.1 (Spirochaetota); 11 of 11 orthologous groups present.

- MurA, UDP-N-acetylglucosamine enolpyruvyl transferase (COG0766; EC 2.5.1.7): TURPA_RS11865 (WP_014803545.1, 441 aa)
  phosphoenolpyruvate + UDP-N-acetyl-alpha-D-glucosamine = UDP-N-acetyl-3-O-(1-carboxyvinyl)-alpha-D-glucosamine + phosphate
- MurB, UDP-N-acetylmuramate dehydrogenase (COG0812; 1.3.1.98): TURPA_RS00835 (WP_014801386.1, 314 aa)
  UDP-N-acetyl-alpha-D-muramate + NADP(+) = UDP-N-acetyl-3-O-(1-carboxyvinyl)-alpha-D-glucosamine + NADPH + H(+)
- MurC, UDP-N-acetylmuramate-alanine ligase (COG0773; EC 6.3.2.8): TURPA_RS08800 (WP_014802952.1, 458 aa), TURPA_RS15925 (WP_014804334.1, 468 aa)
  UDP-N-acetyl-alpha-D-muramate + L-alanine + ATP = UDP-N-acetyl-alpha-D-muramoyl-L-alanine + ADP + phosphate + H(+)
- MurD, UDP-N-acetylmuramoylalanine-D-glutamate ligase (COG0771; EC 6.3.2.9): TURPA_RS14150 (WP_014803986.1, 471 aa)
  UDP-N-acetyl-alpha-D-muramoyl-L-alanine + D-glutamate + ATP = UDP-N-acetyl-alpha-D-muramoyl-L-alanyl-D-glutamate + ADP + phosphate + H(+)
- MurE, UDP-N-acetylmuramyl tripeptide synthase (COG0769; EC 6.3.2.13): TURPA_RS04670 (WP_014802135.1, 513 aa)
  UDP-N-acetyl-alpha-D-muramoyl-L-alanyl-D-glutamate + meso-2,6-diaminopimelate + ATP = UDP-N-acetyl-alpha-D-muramoyl-L-alanyl-gamma-D-glutamyl-meso-2,6-diaminopimelate + ADP + phosphate + H(+)
- MurF, UDP-N-acetylmuramyl pentapeptide synthase (COG0770; EC 6.3.2.10): TURPA_RS10680 (WP_041948458.1, 463 aa)
  UDP-N-acetyl-alpha-D-muramoyl-L-alanyl-gamma-D-glutamyl-L-lysine + D-alanyl-D-alanine + ATP = UDP-N-acetyl-alpha-D-muramoyl-L-alanyl-gamma-D-glutamyl-L-lysyl-D-alanyl-D-alanine + ADP + phosphate + H(+)
- Rfe, UDP-N-acetylmuramyl pentapeptide phosphotransferase/UDP-N-acetylglucosamine-1-phosphate transferase (COG0472; EC 2.7.8.13): TURPA_RS00305 (WP_014801277.1, 365 aa)
  UDP-N-acetyl-alpha-D-muramoyl-L-alanyl-gamma-D-glutamyl-L-lysyl-D-alanyl-D-alanine + di-trans,octa-cis-undecaprenyl phosphate = Mur2Ac(oyl-L-Ala-gamma-D-Glu-L-Lys-D-Ala-D-Ala)-di-trans,octa-cis-undecaprenyl diphosphate + UMP
- MurG, UDP-N-acetylglucosamine:LPS N-acetylglucosamine transferase (COG0707; EC 2.4.1.227): TURPA_RS15805 (WP_014804310.1, 367 aa)
  Mur2Ac(oyl-L-Ala-gamma-D-Glu-L-Lys-D-Ala-D-Ala)-di-trans,octa-cis-undecaprenyl diphosphate + UDP-N-acetyl-alpha-D-glucosamine = beta-D-GlcNAc-(1->4)-Mur2Ac(oyl-L-Ala-gamma-D-Glu-L-Lys-D-Ala-D-Ala)-di-trans,octa-cis-undecaprenyl diphosphate + UDP + H(+)
- MurI, Glutamate racemase (COG0796; EC 5.1.1.3): TURPA_RS01135 (WP_053332086.1, 303 aa)
  L-glutamate = D-glutamate
- DdlA, D-alanine-D-alanine ligase (COG1181; EC 6.3.2.4): TURPA_RS05790 (WP_014802356.1, 356 aa), TURPA_RS09710 (WP_014803126.1, 334 aa)
  2 D-alanine + ATP = D-alanyl-D-alanine + ADP + phosphate + H(+)
- Alr, Alanine racemase (COG0787; EC 5.1.1.1): TURPA_RS12205 (WP_014803614.1, 374 aa)
  L-alanine = D-alanine
